Ubiquinone and other terpenoid-quinone biosynthesis in Culturomica massiliensis DSM 103121
Subsystem of AGORA2 Culturomica massiliensis DSM 103121, a genome-scale metabolic model of Culturomica massiliensis DSM 103121, version 2.01. It holds 16 reactions and 3 genes.

- chorismate => 4-hydroxybenzoate + Pyruvate in the cytosol. Chorismate pyruvate lyase (EC 4.1.3.40), no gene assigned. MetaNetX MNXR1161.
- 4-hydroxybenzoate + all-trans-Octaprenyl diphosphate => 3-Octaprenyl-4-hydroxybenzoate + Diphosphate in the cytosol. Hydroxybenzoate octaprenyltransferase (EC 2.5.1.39), no gene assigned. MetaNetX MNXR55621.
- 3-Octaprenyl-4-hydroxybenzoate + H+ => 2-Octaprenylphenol + CO2 in the cytosol. Octaprenyl-hydroxybenzoate decarboxylase (EC 4.1.1.-), no gene assigned. MetaNetX MNXR3978.
- 2-Octaprenylphenol + 2 ATP + 3 H2O + NAD+ => 2-Octaprenyl-6-hydroxyphenol + 2 ADP + 3 H+ + NADH + 2 phosphate in the cytosol. 2-Octaprenylphenol hydroxylase (anaerobic), no gene assigned. MetaNetX MNXR3981.
- 2-Octaprenyl-6-hydroxyphenol + S-Adenosyl-L-methionine => 2-Octaprenyl-6-methoxyphenol + S-Adenosyl-L-homocysteine + H+ in the cytosol. 2-octaprenyl-6-hydroxyphenol methylase (EC 2.1.1.222, 2.1.1.64), no gene assigned. MetaNetX MNXR3953.
- 2-Octaprenyl-6-methoxyphenol + 2 ATP + 3 H2O + NAD+ => 2-Octaprenyl-6-methoxy-1,4-benzoquinol + 2 ADP + 3 H+ + NADH + 2 phosphate in the cytosol. 2-octaprenyl-6-methoxyphenol hydroxylase (anaerobic) (EC 1.14.13.-), no gene assigned.
- 2-Octaprenyl-6-methoxy-1,4-benzoquinol + S-Adenosyl-L-methionine => 2-Octaprenyl-3-methyl-6-methoxy- 1,4-benzoquinol + S-Adenosyl-L-homocysteine + H+ in the cytosol. 2-Octaprenyl-6-methoxy-benzoquinol methylase (EC 2.1.1.201), no gene assigned. MetaNetX MNXR69584.
- 2-Octaprenyl-3-methyl-6-methoxy- 1,4-benzoquinol + 2 ATP + 3 H2O + NAD+ => 2-Octaprenyl-3-methyl-5-hydroxy-6-methoxy-1,4-benzoquinol + 2 ADP + 3 H+ + NADH + 2 phosphate in the cytosol. 2-Octaprenyl-3-methyl-6-methoxy-1,4-benzoquinol hydroxylase (anaerobic) (EC 1.14.13.-), no gene assigned. MetaNetX MNXR69587.
- 2-Octaprenyl-3-methyl-5-hydroxy-6-methoxy-1,4-benzoquinol + S-Adenosyl-L-methionine => S-Adenosyl-L-homocysteine + H+ + Ubiquinol-8 in the cytosol. 3-Dimethylubiquinonol 3-methyltransferase (EC 2.1.1.64), no gene assigned. MetaNetX MNXR1632.
- 2-Oxoglutarate + H+ + Isochorismate <=> 2-Succinyl-6-hydroxy-2,4-cyclohexadiene-1-carboxylate + CO2 + Pyruvate in the cytosol. 2 succinyl 6 hydroxy 2 4 cyclohexadiene 1 carboxylate synthase (EC 4.2.99.20, 2.2.1.9), no gene assigned. MetaNetX MNXR27537.
- 2-Succinyl-6-hydroxy-2,4-cyclohexadiene-1-carboxylate => H2O + o-Succinylbenzoate in the cytosol. O-succinylbenzoate-CoA synthase (EC 4.2.1.-), no gene assigned. MetaNetX MNXR4945.
- ATP + CoA + o-Succinylbenzoate => AMP + Diphosphate + O-Succinylbenzoyl-CoA in the cytosol. o-succinylbenzoate-CoA ligase (EC 6.2.1.26), no gene assigned. MetaNetX MNXR4944.
- O-Succinylbenzoyl-CoA => CoA + 1,4-Dihydroxy-2-naphthoate in the cytosol. naphthoate synthase (EC 4.1.3.36), no gene assigned. MetaNetX MNXR3857.
- 1,4-Dihydroxy-2-naphthoate + H+ + all-trans-Octaprenyl diphosphate => 2-Demethylmenaquinol 8 + CO2 + Diphosphate in the cytosol. 1,4-dihydroxy-2-naphthoate octaprenyltransferase (EC 2.5.1.74), encoded by BN8908_RS13745 or BN8908_RS08100. MetaNetX MNXR55224.
- 2-Demethylmenaquinol 8 + S-Adenosyl-L-methionine => S-Adenosyl-L-homocysteine + H+ + Menaquinol 8 in the cytosol. S-adenosylmethione:2-demthylmenaquinole methyltransferase (menaquinone 8) (EC 2.1.1.163), encoded by BN8908_RS06425. MetaNetX MNXR710.
- chorismate <=> Isochorismate in the cytosol. isochorismate synthase (EC 5.4.99.6), no gene assigned. MetaNetX MNXR3070.

Genes: BN8908_RS06425, BN8908_RS13745, BN8908_RS08100